Thiamine diphosphate biosynthesis in Nothobranchius furzeri

Class: Cofactor biosynthesis. Proteins placed by automatic annotation (unreviewed entries).

Sub-pathway: thiamine diphosphate from thiamine
Step 1 of 1. Genes: tpk1 (A0A1A8U144)
  thiamine + UTP = thiamine diphosphate + UMP + H(+) [RHEA:79423]
